# RNA biosynthesis > RNA polymerase II-dependent transcription > transcription initiation > TFIIf basal transcription factor heterodimer > subunit beta

Organism: Lotus japonicus
Source: MapMan bin assignment (MapMan store resource 543)

Genes assigned to this bin (2):
- lotjagi1g1v0424300
- lotjagi2g1v0102000

Identifier: 15.3.3.4.2
Parent bin: RNA biosynthesis > RNA polymerase II-dependent transcription > transcription initiation > TFIIf basal transcription factor heterodimer
